Pathway: Two-component system - Methanococcus maripaludis OS7
KEGG pathway mmao02020
Organism: Methanococcus maripaludis OS7 (Prokaryotes > Archaea > Methanobacteriota > Methanococcus)
Projected from a reference pathway through KEGG orthologs, so not all of it need apply to this organism.
Class: Environmental Information Processing > Signal transduction

Interactions and regulation (reference wiring, genes placed by orthology):
The complex of cheA + MMOS7_04280 [mcp]/MMOS7_10050 [mcp] + cheW activates cheY and cheB by phosphorylation.
cheB inhibits MMOS7_04280 [mcp]/MMOS7_10050 [mcp] by demethylation.
cheR activates MMOS7_04280 [mcp]/MMOS7_10050 [mcp] by methylation.

Genes:
MMOS7_03790: phosphate binding protein [K02040]
pstS (MMOS7_12020): phosphate ABC transporter periplasmic binding protein [K02040]
MMOS7_02460: hypothetical protein [K05966; EC 2.4.2.52]
glnB (MMOS7_00900): nitrogen regulatory protein P-II [K04751]
glnB (MMOS7_00920): nitrogen regulatory protein P-II [K04751]
glnB (MMOS7_00940): nitrogen regulatory protein P-II [K04751]
glnA (MMOS7_13140): glutamine synthetase [K01915; EC 6.3.1.2]
MMOS7_13200: hypothetical protein [K00626; EC 2.3.1.9]
cheR (MMOS7_10060): chemotaxis protein CheR [K00575; EC 2.1.1.80]
MMOS7_04280: putative chemotaxis sensory transducer [K03406]
MMOS7_10050: methyl-accepting chemotaxis protein (MCP) precursor [K03406]
cheW (MMOS7_10010): chemotaxis protein CheW [K03408]
cheA (MMOS7_10030): chemotaxis protein cheA [K03407; EC 2.7.13.3]
cheY (MMOS7_10090): chemotaxis protein CheY [K03413]
cheB (MMOS7_10020): chemotaxis response regulator protein-glutamate methylesterase [K03412; EC 3.1.1.61, 3.5.1.44]
MMOS7_07510: putative UDP-N-acetylglucosamine 2-epimerase [K01791; EC 5.1.3.14]
epsD (MMOS7_07520): NDP-N-acetyl-D-galactosaminuronic acid dehydrogenase [K02472; EC 1.1.1.336]
